A KEGG organism pathway
Organism: Agrobacterium arsenijevicii (Prokaryotes > Bacteria > Alphaproteobacteria > Agrobacterium)
Projected from a reference pathway through KEGG orthologs, so not all of it need apply to this organism.
Only part of this genome's gene assignments is listed here.

[Interactions and regulation (reference wiring, genes placed by orthology)]
Nitrogen is linked to ptsN (relation type not given).

[Genes]
ptsN (AB1J11_000035): nitrogen PTS system EIIA component [K02806; EC 2.7.1.-]

Name of this pathway: Phosphotransferase system (PTS) - Agrobacterium arsenijevicii
KEGG pathway aars02060
Class: Environmental Information Processing > Membrane transport

The phosphoenolpyruvate (PEP)-dependent phosphotransferase system (PTS) is a major mechanism used by bacteria for uptake of carbohydrates, particularly hexoses, hexitols, and disaccharides, where the source of energy is from PEP. The PTS consists of two general components, enzyme I (EI) and histidine phosphocarrier protein (HPr), and of membrane-bound sugar specific permeases (enzymes II). Each enzyme II (EII) complex consists of one or two hydrophobic integral membrane domains (domains C and D) and two hydrophilic domains (domains A and B). EII complexes may exist as distinct proteins or as a single multidomain protein. The PTS catalyzes the uptake of carbohydrates and their conversion into their respective phosphoesters during transport. There are four successive phosphoryl transfers in the PTS. Initial autophosphorylation of EI, using PEP as a substrate, is followed by transfer of the phosphoryl group from EI to HPr. EIIA catalyzes the self-phosphoryl transfer from HPr after which the phosphoryl group is transferred to histidine or cysteine residues of EIIB. The sugar is transported through the membrane-bound EIIC and is phosphorylated by the appropriate sugar-specific EIIB.
